NAD(+) biosynthesis in Ancylobacter pratisalsi

Class: Cofactor biosynthesis. Proteins placed by automatic annotation (unreviewed entries).

Sub-pathway: iminoaspartate from L-aspartate (dehydrogenase route)
Step 1 of 1: aspartate dehydrogenase (EC 1.4.1.21). Genes: nadX (G3A50_09690, A0A6P1YLJ3), nadX (G3A50_21125, A0A6P1YSN9)
  L-aspartate + NADP(+) + H2O = oxaloacetate + NH4(+) + NADPH + H(+) [RHEA:11784]
  L-aspartate + NAD(+) + H2O = oxaloacetate + NH4(+) + NADH + H(+) [RHEA:11788]

Sub-pathway: iminoaspartate from L-aspartate (oxidase route)
Step 1 of 1: L-aspartate oxidase (EC 1.4.3.16). Genes: G3A50_15400 (A0A6P1YSB6)
  L-aspartate + O2 = iminosuccinate + H2O2 [RHEA:25876]

Sub-pathway: nicotinate D-ribonucleotide from nicotinate
Step 1 of 1: nicotinate phosphoribosyltransferase (EC 6.3.4.21). Genes: pncB (G3A50_18030, A0A6P1YTJ4)
  5-phospho-alpha-D-ribose 1-diphosphate + nicotinate + ATP + H2O = nicotinate beta-D-ribonucleotide + ADP + phosphate + diphosphate [RHEA:36163]

Sub-pathway: quinolinate from iminoaspartate
Step 1 of 1: quinolinate synthase (EC 2.5.1.72). Genes: nadA (G3A50_15405, A0A6P1YSB1)
  iminosuccinate + dihydroxyacetone phosphate = quinolinate + phosphate + 2 H2O + H(+) [RHEA:25888]

Sub-pathway: nicotinate D-ribonucleotide from quinolinate
Step 1 of 1: nicotinate-nucleotide diphosphorylase (carboxylating) (EC 2.4.2.19). Genes: G3A50_15395 (A0A6P1YPC2)
  nicotinate beta-D-ribonucleotide + CO2 + diphosphate = quinolinate + 5-phospho-alpha-D-ribose 1-diphosphate + 2 H(+) [RHEA:12733]

Sub-pathway: deamido-NAD(+) from nicotinate D-ribonucleotide
Step 1 of 1: nicotinate-nucleotide adenylyltransferase (EC 2.7.7.18). Genes: nadD (G3A50_10475, A0A6P1YRT5)
  nicotinate beta-D-ribonucleotide + ATP + H(+) = deamido-NAD(+) + diphosphate [RHEA:22860]

Sub-pathway: NAD(+) from deamido-NAD(+) (L-Gln route)
Step 1 of 1: NAD(+) synthase (glutamine-hydrolyzing) (EC 6.3.5.1). Genes: nadE (G3A50_03350, A0A6P1YKU7)
  deamido-NAD(+) + L-glutamine + ATP + H2O = L-glutamate + AMP + diphosphate + NAD(+) + H(+) [RHEA:24384]
